A KEGG organism pathway
Organism: Megamonas funiformis (Prokaryotes > Bacteria > other Bacillota > Megamonas)
Projected from a reference pathway through KEGG orthologs, so not all of it need apply to this organism.

## Reactions
* UDP-glucose => UDP-glucuronate. UDP-glucose + H2O + 2 NAD+ <=> UDP-glucuronate + 2 NADH + 2 H+ (R00286, EC 1.1.1.22). Catalysed by UDPglucose 6-dehydrogenase: GXM21_10830.
* Ascorbate => L-Ascorbate 6-phosphate. Protein N(pi)-phospho-L-histidine + Ascorbate <=> Protein histidine + L-Ascorbate 6-phosphate (R07671, EC 2.7.1.194). Catalysed by ascorbate PTS system EIIA or EIIAB component: GXM21_05040; ascorbate PTS system EIIB component: GXM21_05035; ascorbate PTS system EIIC component: GXM21_05030.
* L-Ribulose 5-phosphate <=> D-Xylulose 5-phosphate (R05850, EC 5.1.3.4). Catalysed by L-ribulose-5-phosphate 4-epimerase: GXM21_11750, GXM21_12440.

Name of this pathway: Ascorbate and aldarate metabolism - Megamonas funiformis
KEGG pathway mfun00053
Class: Metabolism > Carbohydrate metabolism
